# RNA processing > RNA 5'-end capping > CBP80-CBP20 mRNA Cap-Binding complex (CBC) > component CBP80

Organism: Lactuca sativa
Source: MapMan bin assignment (PLAZA 5.0)

Genes assigned to this bin (1):
- Lsat_1_v5_gn_7_110720

Identifier: 16.1.3.1
Parent bin: RNA processing > RNA 5'-end capping > CBP80-CBP20 mRNA Cap-Binding complex (CBC)
